Organism: Pedobacter terrae. Proteins placed by automatic annotation (unreviewed entries).

Member: anhydro-N-acetylmuramic acid kinase (EC 2.7.1.170). Genes: anmK (SAMN05421827_112139, A0A1G7XYG1)
  1,6-anhydro-N-acetyl-beta-muramate + ATP + H2O = N-acetyl-D-muramate 6-phosphate + ADP + H(+) [RHEA:24952]

Pathway: 1,6-anhydro-N-acetylmuramate degradation (amino-sugar metabolism) in Pedobacter terrae.
